Pyruvate metabolism in Enterococcus gallinarum ERR2221329
Subsystem of AGORA2 Enterococcus gallinarum ERR2221329, a genome-scale metabolic model of Enterococcus gallinarum ERR2221329, version 2.01. It holds 18 reactions and 24 genes.

- Acetaldehyde + CoA + NAD+ <=> Acetyl-CoA + H+ + NADH in the cytosol. acetaldehyde dehydrogenase (acetylating) (EC 1.2.1.10), encoded by ERR2221329.contigs.RAST.CDS.2125.
- Acetyl-CoA + Carboxybiotin-carboxyl-carrier protein => Holocarboxylase (biotin covalent bound to Lys residue of apoC) + Malonyl-CoA in the cytosol. Acetyl-CoA:carbon-dioxide ligase (ADP-forming) (EC 6.4.1.2), encoded by ERR2221329.contigs.RAST.CDS.3145 and ERR2221329.contigs.RAST.CDS.3144.
- Acetyl-CoA + CO2 + Reduced ferredoxin <=> CoA + Oxidized ferredoxin + H+ + Pyruvate in the cytosol. Pyruvate-flavodoxin oxidoreductase (EC 1.2.7.-) (EC 1.2.7.1), encoded by ERR2221329.contigs.RAST.CDS.941.
- CoA + Pyruvate => Acetyl-CoA + Formate in the cytosol. pyruvate formate lyase (EC 2.3.1.54), encoded by ERR2221329.contigs.RAST.CDS.1970 or ERR2221329.contigs.RAST.CDS.1969.
- Acetyl-CoA + phosphate <=> Acetyl phosphate + CoA in the cytosol. phosphotransacetylase (EC 2.3.1.8), encoded by ERR2221329.contigs.RAST.CDS.493.
- Acetate + ATP <=> Acetyl phosphate + ADP in the cytosol. acetate kinase (EC 2.7.2.1), encoded by ERR2221329.contigs.RAST.CDS.1666.
- H+ + O2 + phosphate + Pyruvate => Acetyl phosphate + CO2 + Hydrogen peroxide in the cytosol. pyruvate oxidase (EC 1.2.3.3), encoded by ERR2221329.contigs.RAST.CDS.1734.
- (R)-Acetoin + NAD+ => Diacetyl + H+ + NADH in the cytosol. acetoin dehydrogenase (EC 1.1.1.5), encoded by ERR2221329.contigs.RAST.CDS.620.
- D-Glyceraldehyde + H+ + NADH <=> Glycerol + NAD+ in the cytosol. alcohol dehydrogenase (glycerol) (EC 1.1.1.1), encoded by ERR2221329.contigs.RAST.CDS.480 or ERR2221329.contigs.RAST.CDS.268 or ERR2221329.contigs.RAST.CDS.2125.
- butanol + NAD+ <=> Butanal + H+ + NADH in the cytosol. alcohol dehydrogenase (butanol) (EC 1.1.1.-), encoded by ERR2221329.contigs.RAST.CDS.2360 and unknown gene.
- glycerone + Phosphoenolpyruvate => Dihydroxyacetone phosphate + Pyruvate in the cytosol. Dihydroxyacetone phosphotransferase (EC 2.7.1.121), encoded by ERR2221329.contigs.RAST.CDS.558 or ERR2221329.contigs.RAST.CDS.558 or ERR2221329.contigs.RAST.CDS.560 or ERR2221329.contigs.RAST.CDS.559.
- Dihydroxyacetone phosphate => methylglyoxal + phosphate in the cytosol. Methylglyoxal Synthase (EC 4.2.3.3), encoded by ERR2221329.contigs.RAST.CDS.2281.
- Reduced glutathione + methylglyoxal => (R)-S-lactoylglutathionate(1-) in the cytosol. Lactoylglutathione Lyase (EC 4.4.1.5), encoded by ERR2221329.contigs.RAST.CDS.414.
- H2O + (R)-S-lactoylglutathionate(1-) => Reduced glutathione + H+ + D-lactate in the cytosol. Hydroxyacylglutathione Hydrolase (EC 3.1.2.6), encoded by ERR2221329.contigs.RAST.CDS.1706.
- 2 Ferricytochrome c + L-lactate => 2 Ferrocytochrome C + 2 H+ + Pyruvate in the cytosol. L-Lactate dehydrogenase, irreversible, encoded by ERR2221329.contigs.RAST.CDS.278 or ERR2221329.contigs.RAST.CDS.2883 or ERR2221329.contigs.RAST.CDS.2882 or ERR2221329.contigs.RAST.CDS.1302.
- L-lactate + Ubiquinone-8 => Pyruvate + Ubiquinol-8 in the cytosol. L-Lactate dehydrogenase (ubiquinone) (EC 1.1.2.3), encoded by ERR2221329.contigs.RAST.CDS.1302 or ERR2221329.contigs.RAST.CDS.2882 or ERR2221329.contigs.RAST.CDS.2883 or ERR2221329.contigs.RAST.CDS.278.
- L-lactate + Menaquinone 8 => Menaquinol 8 + Pyruvate in the cytosol. L-Lactate dehydrogenase (menaquinone) (EC 1.1.2.3), encoded by ERR2221329.contigs.RAST.CDS.2883 or ERR2221329.contigs.RAST.CDS.278 or ERR2221329.contigs.RAST.CDS.1302 or ERR2221329.contigs.RAST.CDS.2882.
- L-malate + NADP+ => CO2 + NADPH + Pyruvate in the cytosol. Malic Enzyme (NADP) (EC 1.1.1.40), encoded by ERR2221329.contigs.RAST.CDS.2138.

Genes: ERR2221329.contigs.RAST.CDS.2125, ERR2221329.contigs.RAST.CDS.3145, ERR2221329.contigs.RAST.CDS.3144, ERR2221329.contigs.RAST.CDS.1666, ERR2221329.contigs.RAST.CDS.620, ERR2221329.contigs.RAST.CDS.480, ERR2221329.contigs.RAST.CDS.268, ERR2221329.contigs.RAST.CDS.2360, ERR2221329.contigs.RAST.CDS.558, ERR2221329.contigs.RAST.CDS.560, ERR2221329.contigs.RAST.CDS.559, ERR2221329.contigs.RAST.CDS.1706, ERR2221329.contigs.RAST.CDS.414, ERR2221329.contigs.RAST.CDS.278, ERR2221329.contigs.RAST.CDS.2883, ERR2221329.contigs.RAST.CDS.2882, ERR2221329.contigs.RAST.CDS.1302, ERR2221329.contigs.RAST.CDS.2138, ERR2221329.contigs.RAST.CDS.2281, ERR2221329.contigs.RAST.CDS.1970, ERR2221329.contigs.RAST.CDS.1969, ERR2221329.contigs.RAST.CDS.941, ERR2221329.contigs.RAST.CDS.493, ERR2221329.contigs.RAST.CDS.1734